MapMan bin: Protein biosynthesis > organelle machinery > mitochondrial ribosome > small ribosomal subunit proteome
Species: Pisum sativum
Database: MapMan bin assignment (PLAZA 5.0)
Identifier: 17.7.1.2
Parent bin: Protein biosynthesis > organelle machinery > mitochondrial ribosome
Child terms with annotated genes: Protein biosynthesis > organelle machinery > mitochondrial ribosome > small ribosomal subunit proteome > component mtRPS2 (1); Protein biosynthesis > organelle machinery > mitochondrial ribosome > small ribosomal subunit proteome > component mtRPS13 or psRPS13 (2); Protein biosynthesis > organelle machinery > mitochondrial ribosome > small ribosomal subunit proteome > component mtRPS15 (1); Protein biosynthesis > organelle machinery > mitochondrial ribosome > small ribosomal subunit proteome > component mtRPS16 (2); Protein biosynthesis > organelle machinery > mitochondrial ribosome > small ribosomal subunit proteome > component mtRPS17 (6); Protein biosynthesis > organelle machinery > mitochondrial ribosome > small ribosomal subunit proteome > component mtRPS18 (1); Protein biosynthesis > organelle machinery > mitochondrial ribosome > small ribosomal subunit proteome > component mtRPS21 or psRPS21 (2); Protein biosynthesis > organelle machinery > mitochondrial ribosome > small ribosomal subunit proteome > component mtRPS3 (1); Protein biosynthesis > organelle machinery > mitochondrial ribosome > small ribosomal subunit proteome > component mtRPS5 (1); Protein biosynthesis > organelle machinery > mitochondrial ribosome > small ribosomal subunit proteome > component mtRPS6 (2); Protein biosynthesis > organelle machinery > mitochondrial ribosome > small ribosomal subunit proteome > component mtRPS7 (1); Protein biosynthesis > organelle machinery > mitochondrial ribosome > small ribosomal subunit proteome > component mtRPS9 (1); Protein biosynthesis > organelle machinery > mitochondrial ribosome > small ribosomal subunit proteome > component mtRPS11 (1)

Protein biosynthesis > organelle machinery > mitochondrial ribosome > small ribosomal subunit proteome > component mtRPS2 (1):
- Psat5g001280

Protein biosynthesis > organelle machinery > mitochondrial ribosome > small ribosomal subunit proteome > component mtRPS13 or psRPS13 (2):
- Psat7g162680
- Psat5g134240

Protein biosynthesis > organelle machinery > mitochondrial ribosome > small ribosomal subunit proteome > component mtRPS15 (1):
- Psat7g258560

Protein biosynthesis > organelle machinery > mitochondrial ribosome > small ribosomal subunit proteome > component mtRPS16 (2):
Psat1g140000 Psat6g114960

Protein biosynthesis > organelle machinery > mitochondrial ribosome > small ribosomal subunit proteome > component mtRPS17 (6):
Psat0s5319g0080, Psat7g249240, Psat2g183080, Psat2g183160, Psat0s5319g0120, Psat0s11495g0040

Protein biosynthesis > organelle machinery > mitochondrial ribosome > small ribosomal subunit proteome > component mtRPS18 (1):
- Psat3g002480

Protein biosynthesis > organelle machinery > mitochondrial ribosome > small ribosomal subunit proteome > component mtRPS21 or psRPS21 (2):
Psat3g169680, Psat4g062640

Protein biosynthesis > organelle machinery > mitochondrial ribosome > small ribosomal subunit proteome > component mtRPS3 (1):
- Psat7g012480

Protein biosynthesis > organelle machinery > mitochondrial ribosome > small ribosomal subunit proteome > component mtRPS5 (1):
- Psat7g046360

Protein biosynthesis > organelle machinery > mitochondrial ribosome > small ribosomal subunit proteome > component mtRPS6 (2):
Psat3g037680, Psat5g026240

Protein biosynthesis > organelle machinery > mitochondrial ribosome > small ribosomal subunit proteome > component mtRPS7 (1):
Psat0s922g0240

Protein biosynthesis > organelle machinery > mitochondrial ribosome > small ribosomal subunit proteome > component mtRPS9 (1):
Psat6g075200

Protein biosynthesis > organelle machinery > mitochondrial ribosome > small ribosomal subunit proteome > component mtRPS11 (1):
- Psat5g300640
